One subsystem of 1776387.3 (emmamglass/ProbioticsAndWomensHealth), a genome-scale metabolic model of Peptoniphilus raoultii: 7 reactions and 8 genes.
The model file names no subsystems; reactions are grouped by the subsystem or pathway that their identifiers have in BiGG, VMH, KEGG or MetaCyc, so a group may be only a fragment of its pathway.
Gene identifiers with a prefix, such as mhd:Marky_1817, appear to be sequence matches in KEGG and can belong to other species.

reaction | equation | compartment | EC | gene rule | PMID
ATP:propanoate adenyltransferase | Propionate + ATP => Propionyladenylate + PPi | cytosol | 6.2.1.1, 6.2.1.17 | mhd:Marky_1817 | -
Propionyladenylate:Coa Propionyltransferase | CoA + Propionyladenylate <=> AMP + H+ + Propionyl-CoA | cytosol | 6.2.1.1, 6.2.1.17 | mhd:Marky_1817 | -
PTAALT-RXN | Phosphate + Propionyl-CoA <=> Propionyl phosphate + CoA | cytosol | 2.3.1.-, 2.3.1.222, 2.3.1.8 | phar:NCTC13077_00094 | -
ATP:propanoate phosphotransferase | ATP + Propionate <=> ADP + Propionyl phosphate | cytosol | 2.7.2.1, 2.7.2.15 | phar:NCTC13077_01001 | -
2-Hydroxybutyrate:NAD+ oxidoreductase | 2-Hydroxybutyrate + NAD <=> 2-Oxobutyrate + NADH + H+ | cytosol | 1.1.1.27 | phar:NCTC13077_01270 or adc:FOC79_04535 | -
Lactoyl-CoA hydro-lyase | Lactoyl-CoA <=> H2O + Acrylyl-CoA | cytosol | 4.2.1.54 | fnf:BSQ88_08505 or cno:NT01CX_2368 | -
Glycerone-Phosphate Phosphate-Lyase (Methylglyoxal-Forming) | Glycerone-phosphate => 2-Oxopropanal + Phosphate | cytosol | 4.2.3.3 | phar:NCTC13077_00053 | -

Genes: mhd:Marky_1817, phar:NCTC13077_01270, adc:FOC79_04535, phar:NCTC13077_00094, fnf:BSQ88_08505, cno:NT01CX_2368, phar:NCTC13077_01001, phar:NCTC13077_00053

Subsystem: Propanoate metabolism